MapMan bin: Protein biosynthesis > translation initiation > Pre-Initiation Complex (PIC) module > eIF2 Met-tRNA binding factor activity > eIF2-alpha kinase co-activator (ILITHYIA/GCN1)
Species: Lotus japonicus
Database: MapMan bin assignment (PLAZA 5.0)
Identifier: 17.4.1.2.6
Parent bin: Protein biosynthesis > translation initiation > Pre-Initiation Complex (PIC) module > eIF2 Met-tRNA binding factor activity

Genes assigned to this bin (1):
- Lj1g0024446
